Organism: Fragaria vesca
Source: MapMan bin assignment (PLAZA 5.0)

Genes assigned to this bin (1):
- FvH4_3g20750

MapMan bin: Vesicle trafficking > post-Golgi trafficking > vesicle tethering > TRAPP-II complex-specific components > component TRS130/CLUB
Identifier: 22.3.4.6.2
Parent bin: Vesicle trafficking > post-Golgi trafficking > vesicle tethering > TRAPP-II complex-specific components
